One subsystem of EMBL GEMs Megasphaera cerevisiae DSM 20462, a genome-scale metabolic model of Megasphaera cerevisiae DSM 20462: 9 reactions and 14 genes.
The model file names no subsystems; reactions are grouped by the subsystem or pathway that their identifiers have in BiGG, VMH, KEGG or MetaCyc, so a group may be only a fragment of its pathway.

1. 6-phosphogluconate dehydratase, EC 4.2.1.12
   6-Phospho-D-gluconate → 2-Dehydro-3-deoxy-D-gluconate 6-phosphate + H2O  (cytosol)
   Genes: B5D51_RS04955

2. 2-dehydro-3-deoxy-phosphogluconate aldolase, EC 4.1.2.55
   2-Dehydro-3-deoxy-D-gluconate 6-phosphate → Glyceraldehyde 3-phosphate + Pyruvate  (cytosol)
   Genes: B5D51_RS05035 or WP_048515177.1

3. Transketolase, EC 2.2.1.1
   Alpha-D-Ribose 5-phosphate + D-Xylulose 5-phosphate ⇌ Glyceraldehyde 3-phosphate + Sedoheptulose 7-phosphate  (cytosol)
   Genes: tkt or (B5D51_RS02280 and B5D51_RS08790) or (B5D51_RS08790 and B5D51_RS08795) or (B5D51_RS12325 and B5D51_RS12320)

4. Transketolase, EC 2.2.1.1
   D-Erythrose 4-phosphate + D-Xylulose 5-phosphate ⇌ D-Fructose 6-phosphate + Glyceraldehyde 3-phosphate  (cytosol)
   Genes: tkt or (B5D51_RS02280 and B5D51_RS08790) or (B5D51_RS08790 and B5D51_RS08795) or (B5D51_RS12325 and B5D51_RS12320)

5. Phosphofructokinase (s7p), EC 2.7.1.11
   ATP + Sedoheptulose 7-phosphate → ADP + H+ + Sedoheptulose 1,7-bisphosphate  (cytosol)
   Genes: pfkA

6. Sedoheptulose 1,7-bisphosphate D-glyceraldehyde-3-phosphate-lyase, EC 4.1.2.13
   Sedoheptulose 1,7-bisphosphate ⇌ Dihydroxyacetone phosphate + D-Erythrose 4-phosphate  (cytosol)
   Genes: B5D51_RS11305

7. Phosphogluconate dehydrogenase, EC 1.1.1.44
   6-Phospho-D-gluconate + Nicotinamide adenine dinucleotide phosphate → CO2 + Nicotinamide adenine dinucleotide phosphate - reduced + D-Ribulose 5-phosphate  (cytosol)
   Genes: gnd

8. Ribulose 5-phosphate 3-epimerase, EC 5.1.3.1
   D-Ribulose 5-phosphate ⇌ D-Xylulose 5-phosphate  (cytosol)
   Genes: rpe

9. Ribose-5-phosphate isomerase, EC 5.3.1.6
   Alpha-D-Ribose 5-phosphate ⇌ D-Ribulose 5-phosphate  (cytosol)
   Genes: rpiB

Genes: B5D51_RS05035, WP_048515177.1, B5D51_RS04955, B5D51_RS11305, gnd, pfkA, rpe, rpiB, tkt, B5D51_RS02280, B5D51_RS08790, B5D51_RS08795, B5D51_RS12325, B5D51_RS12320

Subsystem: Pentose phosphate pathway